# RNA processing > pre-mRNA splicing > spliceosome-associated non-snRNP factor activities > splicing factor (SR30/34)

Organism: Setaria italica
Source: MapMan bin assignment (PLAZA 5.0)

Genes assigned to this bin (3):
- Seita.5G020500
- Seita.3G270900
- Seita.9G408600

Identifier: 16.2.6.1
Parent bin: RNA processing > pre-mRNA splicing > spliceosome-associated non-snRNP factor activities
